A KEGG organism pathway
Organism: Burkholderia pyrrocinia (Prokaryotes > Bacteria > Betaproteobacteria > Burkholderia)
The steps and any description are KEGG's general ones. This genome's genes are matched to them by orthology.

Genes:
- ABD05_00360: DNA mismatch repair protein MutS [K03555]
- mutL (ABD05_09395): DNA mismatch repair protein [K03572]
- ABD05_13025: DNA helicase [K03657; EC 5.6.2.4]
- ABD05_02765: exodeoxyribonuclease VII large subunit [K03601; EC 3.1.11.6]
- ABD05_17260: exodeoxyribonuclease VII small subunit [K03602; EC 3.1.11.6]
- ABD05_00495: single-stranded DNA exonuclease [K07462; EC 3.1.-.-]
- ABD05_03920: single-stranded DNA-binding protein [K03111]
- dnaE (ABD05_01610): DNA polymerase III subunit alpha [K02337; EC 2.7.7.7]
- ABD05_05925: DNA polymerase III subunit beta [K02338; EC 2.7.7.7]
- ABD05_15315: DNA polymerase III subunits gamma and tau [K02343; EC 2.7.7.7]
- ABD05_08850: DNA polymerase III subunit delta [K02340; EC 2.7.7.7]
- ABD05_15615: DNA polymerase III subunit delta' [K02341; EC 2.7.7.7]
- ABD05_10615: DNA polymerase III subunit epsilon [K02342; EC 2.7.7.7]
- ABD05_12150: DNA polymerase III subunit epsilon [K02342; EC 2.7.7.7]
- ABD05_16130: DNA polymerase III subunit epsilon [K02342; EC 2.7.7.7]
- ABD05_02375: DNA polymerase III subunit chi [K02339; EC 2.7.7.7]
- ligA (ABD05_00025): NAD-dependent DNA ligase LigA [K01972; EC 6.5.1.2]
- ligA (ABD05_16315): NAD-dependent DNA ligase LigA [K01972; EC 6.5.1.2]

This pathway is Mismatch repair - Burkholderia pyrrocinia.
KEGG pathway bpyr03430
Class: Genetic Information Processing > Replication and repair

DNA mismatch repair (MMR) is a highly conserved biological pathway that plays a key role in maintaining genomic stability. MMR corrects DNA mismatches generated during DNA replication, thereby preventing mutations from becoming permanent in dividing cells. MMR also suppresses homologous recombination and was recently shown to play a role in DNA damage signaling. Defects in MMR are associated with genome-wide instability, predisposition to certain types of cancer including HNPCC, resistance to certain chemotherapeutic agents, and abnormalities in meiosis and sterility in mammalian systems. The Escherichia coli MMR pathway has been extensively studied and is well characterized. In E. coli, the mismatch-activated MutS-MutL-ATP complex licenses MutH to incise the nearest unmethylated GATC sequence. UvrD and an exonuclease generate a gap. This gap is filled by pol III and DNA ligase. The GATC sites are then methylated by Dam. Several human MMR proteins have been identified based on their homology to E. coli MMR proteins. These include human homologs of MutS and MutL. Although E. coli MutS and MutL proteins are homodimers, human MutS and MutL homologs are heterodimers. The role of hemimethylated dGATC sites as a signal for strand discrimination is not conserved from E. coli to human. Human MMR is presumed to be nick-directed in vivo, and is thought to discriminate daughter and template strands using a strand-specific nick.
